Tetrahydrofolate interconversion in Eubacterium ramulus ATCC 29099

Class: One-carbon metabolism. Proteins placed by automatic annotation (unreviewed entries).

Member: glycine hydroxymethyltransferase (EC 2.1.2.1). Genes: glyA (HMPREF0373_00120, U2RP89)
  (6R)-5,10-methylene-5,6,7,8-tetrahydrofolate + glycine + H2O = (6S)-5,6,7,8-tetrahydrofolate + L-serine [RHEA:15481]
Member: formate--tetrahydrofolate ligase (EC 6.3.4.3). Genes: fhs (HMPREF0373_00848, U2RH23)
  (6S)-5,6,7,8-tetrahydrofolate + formate + ATP = (6R)-10-formyltetrahydrofolate + ADP + phosphate [RHEA:20221]
Member: methylenetetrahydrofolate dehydrogenase (NADP(+)) (EC 1.5.1.5); methenyltetrahydrofolate cyclohydrolase (EC 3.5.4.9). Genes: folD (HMPREF0373_00847, U2Q0Z9)
  (6R)-5,10-methylene-5,6,7,8-tetrahydrofolate + NADP(+) = (6R)-5,10-methenyltetrahydrofolate + NADPH [RHEA:22812]
  (6R)-5,10-methenyltetrahydrofolate + H2O = (6R)-10-formyltetrahydrofolate + H(+) [RHEA:23700]
Other members. Genes: HMPREF0373_02442 (U2QXF2)
